Plant polysaccharide degradation in Odoribacter splanchnicus ERR1204067
Subsystem of AGORA2 Odoribacter splanchnicus ERR1204067, a genome-scale metabolic model of Odoribacter splanchnicus ERR1204067, version 2.01. It holds 5 reactions and 3 genes.
Reactions are grouped by the subsystem they have in other AGORA2 strains.

reaction | equation | compartment | EC | gene rule | PMID
arabinotriose arabinosidase, periplasmatic | Arabinotriose + 2 Water → 3 L-arabinose | periplasm | - | - | -
a-galactosidase (melibiose) | Water + Melibiose → D-Galactose + D-glucose | cytoplasm | 3.2.1.22 | ERR1204067.contigs.RAST.CDS.2437 or ERR1204067.contigs.RAST.CDS.2407 | -
a-galactosidase (stachyose) | Water + Stachyose ⇌ D-Galactose + Raffinose | cytoplasm | 3.2.1.22 | ERR1204067.contigs.RAST.CDS.2407 or ERR1204067.contigs.RAST.CDS.2437 | -
Raffinose galactohydrolase | Water + Raffinose → D-Galactose + Sucrose | cytoplasm | 3.2.1.22 | ERR1204067.contigs.RAST.CDS.2407 or ERR1204067.contigs.RAST.CDS.2437 | -
sucrose hydrolyzing enzyme | Water + Sucrose → D-Fructose + D-glucose | cytoplasm | 3.2.1.26 | ERR1204067.contigs.RAST.CDS.3930 | -